Nitrogen metabolism in Devosia sp. H5989
Subsystem of KBase model GCF_001185205.1, a genome-scale metabolic model of Devosia sp. H5989. It holds 3 reactions and 3 genes.
The model file names no subsystems; reactions are grouped by the subsystem or pathway that their identifiers have in BiGG, VMH, KEGG or MetaCyc, so a group may be only a fragment of its pathway.

1. ammonium-hydroxide:NADP+ oxidoreductase (rxn00568_c0), EC 1.6.6.-, 1.7.1.15, 1.7.1.4
   3 NADH + 5 H+ + Nitrite → 2 H2O + 3 NAD + NH3  (cytosol)
   Genes: XM25_RS20985 and XM25_RS20990

2. carbonate hydro-lyase (carbon-dioxide-forming) (rxn00102_c0), EC 4.2.1.1
   H+ + H2CO3 ⇌ H2O + CO2  (cytosol)
   Genes: XM25_RS17335
   KEGG R00132

3. Nitrite reductase (NAD(P)H) (rxn00569_c0), EC 1.7.1.4
   3 NADPH + 5 H+ + Nitrite → 2 H2O + 3 NADP + NH3  (cytosol)
   Genes: XM25_RS20985 or XM25_RS20990

Genes: XM25_RS20985, XM25_RS20990, XM25_RS17335